Organism: Cucumis sativus
Source: MapMan bin assignment (MapMan store resource 536)

Large subunit gamma (1):
csav3_5g031710

Large subunit beta (2):
csav3_5g002640, csav3_7g003330

Medium subunit mu (1):
csav3_5g031270

Small subunit sigma (1):
csav3_7g002260

MapMan bin: Vesicle trafficking > multi-pathway trafficking regulation > clathrin coated vesicle (CCV) machinery > AP-1 trans-Golgi network cargo adaptor complex
Identifier: 22.5.1.2
Parent bin: Vesicle trafficking > multi-pathway trafficking regulation > clathrin coated vesicle (CCV) machinery
Child terms with annotated genes: Vesicle trafficking > multi-pathway trafficking regulation > clathrin coated vesicle (CCV) machinery > AP-1 trans-Golgi network cargo adaptor complex > large subunit gamma (AP1G) (1); Vesicle trafficking > multi-pathway trafficking regulation > clathrin coated vesicle (CCV) machinery > AP-1 trans-Golgi network cargo adaptor complex > large subunit beta (AP1/2B) (2); Vesicle trafficking > multi-pathway trafficking regulation > clathrin coated vesicle (CCV) machinery > AP-1 trans-Golgi network cargo adaptor complex > medium subunit mu (AP1M) (1); Vesicle trafficking > multi-pathway trafficking regulation > clathrin coated vesicle (CCV) machinery > AP-1 trans-Golgi network cargo adaptor complex > small subunit sigma (AP1S) (1)
